MapMan bin: Cell wall organisation > cell wall proteins > hydroxyproline-rich glycoprotein activities > arabinogalactan-protein activities > classical arabinogalactan protein
Species: Populus trichocarpa
Database: MapMan bin assignment (PLAZA 5.0)
Identifier: 21.4.1.1.1
Parent bin: Cell wall organisation > cell wall proteins > hydroxyproline-rich glycoprotein activities > arabinogalactan-protein activities

Genes assigned to this bin (12):
LOC18096238, LOC18098190, LOC18111291, LOC7461692, LOC7468880, LOC7473257, LOC7485124, LOC7489338, LOC7496606, Potri.010G031700, Potri.014G135100, Potri.017G050200
